MapMan bin: Protein biosynthesis > ribosome biogenesis > rRNA biosynthesis > ITS1 rRNA removal > pre-rRNA processing endonuclease (NOB1)
Species: Lotus japonicus
Database: MapMan bin assignment (PLAZA 5.0)
Identifier: 17.1.1.8.3
Parent bin: Protein biosynthesis > ribosome biogenesis > rRNA biosynthesis > ITS1 rRNA removal

Genes assigned to this bin (1):
- Lj4g0017456
